Organism: Marinobacter maroccanus. Proteins placed by automatic annotation (unreviewed entries).

Member: thymidylate synthase (EC 2.1.1.45). Genes: thyA (KEHDKFFH_17015, A0A2S5Z6I3)
  dUMP + (6R)-5,10-methylene-5,6,7,8-tetrahydrofolate = 7,8-dihydrofolate + dTMP [RHEA:12104]

Pathway: dTTP biosynthesis (pyrimidine metabolism) in Marinobacter maroccanus.
